# Biosynthesis of various plant secondary metabolites - Clostridium estertheticum
KEGG pathway ceu00999
Organism: Clostridium estertheticum (Prokaryotes > Bacteria > Clostridia > Clostridium)
Projected from a reference pathway through KEGG orthologs, so not all of it need apply to this organism.
Class: Metabolism > Biosynthesis of other secondary metabolites

Reactions:
* L-Methionine => S-Adenosyl-L-methionine. Orthophosphate + Diphosphate + S-Adenosyl-L-methionine <=> ATP + L-Methionine + H2O (R00177, EC 2.5.1.6). Catalysed by S-adenosylmethionine synthetase: A7L45_01290.
* cis-beta-D-Glucosyl-2-hydroxycinnamate => cis-2-Hydroxycinnamate. cis-beta-D-Glucosyl-2-hydroxycinnamate + H2O <=> cis-2-Hydroxycinnamate + D-Glucose (R04998, EC 3.2.1.21). Catalysed by beta-glucosidase: A7L45_08750; beta-glucosidase: A7L45_06570.
